A KEGG organism pathway
Organism: Alistipes onderdonkii subsp. vulgaris (Prokaryotes > Bacteria > Bacteroidota > Alistipes)
Derived from the reference map by orthology, which does not show that the pathway is active here.

## Genes
- A3BBH6_12240: beta-galactosidase [K01190; EC 3.2.1.23]
- A3BBH6_15020: beta-galactosidase [K01190; EC 3.2.1.23]
- A3BBH6_20420: beta-galactosidase [K01190; EC 3.2.1.23]
- A3BBH6_01810: hypothetical protein [K01190; EC 3.2.1.23]
- A3BBH6_03810: hypothetical protein [K01190; EC 3.2.1.23]
- A3BBH6_11470: hypothetical protein [K12373; EC 3.2.1.52]
- A3BBH6_11870: beta-N-acetylhexosaminidase [K12373; EC 3.2.1.52]
- A3BBH6_17820: beta-N-acetylhexosaminidase [K12373; EC 3.2.1.52]
- A3BBH6_22540: hypothetical protein [K12373; EC 3.2.1.52]
- A3BBH6_28020: hypothetical protein [K12373; EC 3.2.1.52]
- A3BBH6_01360: hypothetical protein [K12373; EC 3.2.1.52]
- A3BBH6_07870: alpha-mannosidase [K01191; EC 3.2.1.24]
- A3BBH6_11290: alpha-mannosidase [K01191; EC 3.2.1.24]
- A3BBH6_18870: alpha-mannosidase [K01191; EC 3.2.1.24]
- A3BBH6_08230: alpha-L-fucosidase [K01206; EC 3.2.1.51]
- A3BBH6_12920: glucosylceramidase [K01201; EC 3.2.1.45]

The pathway described above: Other glycan degradation - Alistipes onderdonkii subsp. vulgaris
KEGG pathway aok00511
Class: Metabolism > Glycan biosynthesis and metabolism
